Organism: Ursus maritimus. Proteins placed by automatic annotation (unreviewed entries).

Member: 3-hydroxyisobutyrate dehydrogenase (EC 1.1.1.31). Genes: HIBADH (A0A8M1GY14)
  3-hydroxy-2-methylpropanoate + NAD(+) = 2-methyl-3-oxopropanoate + NADH + H(+) [RHEA:17681]
Member: 3-hydroxyisobutyryl-CoA hydrolase (EC 3.1.2.4). Genes: HIBCH (A0A384BSC3)
  3-hydroxy-2-methylpropanoyl-CoA + H2O = 3-hydroxy-2-methylpropanoate + CoA + H(+) [RHEA:20888]

Pathway: L-valine degradation (amino-acid degradation) in Ursus maritimus.
